Pathway: Other glycan degradation - Geotrypetes seraphini (Gaboon caecilian)
KEGG pathway gsh00511
Organism: Geotrypetes seraphini (Gaboon caecilian) (Eukaryotes > Animals > Amphibians > Gymnophiona)
Genes are placed on KEGG's reference pathway by orthology. The organism may not use every step.
Class: Metabolism > Glycan biosynthesis and metabolism

## Genes
- NEU1 (117346001): sialidase-1 [K01186; EC 3.2.1.18]
- MAN2C1 (117348600): alpha-mannosidase 2C1 [K01191; EC 3.2.1.24]
- MANBA (117365921): beta-mannosidase [K01192; EC 3.2.1.25]
- GBA1 (117350236): lysosomal acid glucosylceramidase isoform X1 [K01201; EC 3.2.1.45]
- FUCA2 (117357887): plasma alpha-L-fucosidase isoform X1 [K01206; EC 3.2.1.51]
- FUCA1 (117365886): tissue alpha-L-fucosidase isoform X1 [K01206; EC 3.2.1.51]
- ENGASE (117367581): cytosolic endo-beta-N-acetylglucosaminidase [K01227; EC 3.2.1.96]
- 117351867: N(4)-(Beta-N-acetylglucosaminyl)-L-asparaginase-like [K01444; EC 3.5.1.26]
- AGA (117359716): N(4)-(beta-N-acetylglucosaminyl)-L-asparaginase [K01444; EC 3.5.1.26]
- 117353909: LOW QUALITY PROTEIN: beta-galactosidase-like [K12309; EC 3.2.1.23]
- MAN2B1 (117365314): lysosomal alpha-mannosidase isoform X1 [K12311; EC 3.2.1.24]
- MAN2B2 (117362747): epididymis-specific alpha-mannosidase [K12312; EC 3.2.1.24]
- 117362639: sialidase-3-like [K12357; EC 3.2.1.18]
- 117362738: sialidase-3-like [K12357; EC 3.2.1.18]
- NEU2 (117367211): sialidase-2 [K12357; EC 3.2.1.18]
- HEXA (117348004): beta-hexosaminidase subunit alpha isoform X1 [K12373; EC 3.2.1.52]
- HEXB (117352908): LOW QUALITY PROTEIN: beta-hexosaminidase subunit beta [K12373; EC 3.2.1.52]
- HEXD (117368154): hexosaminidase D [K14459; EC 3.2.1.52]
- 117369221: hexosaminidase D-like isoform X1 [K14459; EC 3.2.1.52]
- GBA2 (117356953): non-lysosomal glucosylceramidase [K17108; EC 3.2.1.45]
